Organism: Lupinus albus
Source: MapMan bin assignment (PLAZA 5.0)

Subcomplex (11):
Lalb_Chr20g0121321, Lalb_Chr18g0049821, Lalb_Chr11g0062611, Lalb_Chr16g0387401, Lalb_Chr20g0115241, Lalb_Chr05g0222051, Lalb_Chr20g0109671, Lalb_Chr18g0050041, Lalb_Chr08g0245391, Lalb_Chr20g0118781, Lalb_Chr20g0109811

MRNA adaptor activities (8):
Lalb_Chr04g0251381, Lalb_Chr05g0211561, Lalb_Chr05g0211571, Lalb_Chr10g0091751, Lalb_Chr14g0375041, Lalb_Chr15g0084911, Lalb_Chr18g0053451, Lalb_Chr24g0394231

Helicase (6):
Lalb_Chr23g0268581, Lalb_Chr11g0063791, Lalb_Chr08g0244041, Lalb_Chr04g0262441, Lalb_Chr01g0012421, Lalb_Chr25g0279441

UAP56-associated mRNA factor (3):
Lalb_Chr01g0019081, Lalb_Chr20g0113001, Lalb_Chr25g0289331

Regulatory mRNA factor (4):
Lalb_Chr18g0050941, Lalb_Chr20g0109781, Lalb_Chr20g0121931, Lalb_Chr25g0286491

Regulatory mRNA factor (4):
Lalb_Chr07g0178821, Lalb_Chr07g0188071, Lalb_Chr12g0209231, Lalb_Chr13g0293111

MapMan bin: RNA processing > messenger ribonucleoparticle (mRNP) export > TREX/THO mRNP trafficking complex
Identifier: 16.10.1
Parent bin: RNA processing > messenger ribonucleoparticle (mRNP) export
Child terms with annotated genes: RNA processing > messenger ribonucleoparticle (mRNP) export > TREX/THO mRNP trafficking complex > THO subcomplex (11); RNA processing > messenger ribonucleoparticle (mRNP) export > TREX/THO mRNP trafficking complex > mRNA export adaptor activities (8); RNA processing > messenger ribonucleoparticle (mRNP) export > TREX/THO mRNP trafficking complex > helicase (UAP56) (6); RNA processing > messenger ribonucleoparticle (mRNP) export > TREX/THO mRNP trafficking complex > UAP56-associated mRNA export factor (MOS11) (3); RNA processing > messenger ribonucleoparticle (mRNP) export > TREX/THO mRNP trafficking complex > regulatory mRNA export factor (SDE5) (4); RNA processing > messenger ribonucleoparticle (mRNP) export > TREX/THO mRNP trafficking complex > regulatory mRNA export factor (ZC11A) (4)
